Organism: Odoribacter laneus YIT 12061
Category: Metabolic
Propagated by homology from PW002093

Summary
Ethylene glycol, or 1,2-ethanediol, is used to produce substances such as plastics, solvents, surfactants, explosives and cosmetics. Many of these are discarded into waste treatment and landfills. Both aerobic and anaerobic microorganisms can degrade ethylene glycol. While ethylene glycol cannot be used as a carbon source by wild-type E.coli, it can be utilized by isolated mutant strains. These strains contain two regulatory mutations: a mutation that increases propanediol oxidoreductase levels which functions to metabolize propanediol, and increased activity of Glycolaldehyde dehydrogenase to produce glycolate from glycolaldehyde.

Compounds and other labels in the diagram
Ethylene glycol; Glycolaldehyde; Glycolic acid; Hydrogen Ion; NAD; NADH; Protein; Water

Pathway: Ethylene Glycol Degradation (PW355513)